Purine catabolism in Collinsella aerofaciens ERR2230122
Subsystem of AGORA2 Collinsella aerofaciens ERR2230122, a genome-scale metabolic model of Collinsella aerofaciens ERR2230122, version 2.01. It holds 9 reactions and 6 genes.

reaction | equation | compartment | EC | gene rule | PMID
5aizc decarboxylase | 5-amino-1-(5-phospho-D-ribosyl)imidazole-4-carboxylate + H+ -> 5-amino-1-(5-phospho-D-ribosyl)imidazole + CO2 | cytosol | 4.1.1.21 | (ERR2230122.contigs.RAST.CDS.389 and unknown gene) or ERR2230122.contigs.RAST.CDS.389 | -
adenosine hydrolase | Adenosine + H2O -> Adenine + D-ribose | cytosol | 3.2.2.8 | ERR2230122.contigs.RAST.CDS.19 | -
Purine-Nucleoside Phosphorylase (Deoxyadenosine) | 2-deoxyadenosine + phosphate <-> 2-Deoxy-D-ribose 1-phosphate + Adenine | cytosol | 2.4.2.1 | ERR2230122.contigs.RAST.CDS.900 | -
Purine-Nucleoside Phosphorylase (Deoxyguanosine) | Deoxyguanosine + phosphate <-> 2-Deoxy-D-ribose 1-phosphate + Guanine | cytosol | 2.4.2.1, 2.4.2.4 | ERR2230122.contigs.RAST.CDS.900 | -
Purine-Nucleoside Phosphorylase (Deoxyinosine) | Deoxyinosine + phosphate <-> 2-Deoxy-D-ribose 1-phosphate + Hypoxanthine | cytosol | 2.4.2.1, 2.4.2.4 | ERR2230122.contigs.RAST.CDS.900 | -
Purine-Nucleoside Phosphorylase (Inosine) | Inosine + phosphate <-> Hypoxanthine + alpha-D-Ribose 1-phosphate | cytosol | 2.4.2.1, 2.4.2.15 | ERR2230122.contigs.RAST.CDS.900 | -
Purine-Nucleoside Phosphorylase (Guanosine) | Guanosine + phosphate <-> Guanine + alpha-D-Ribose 1-phosphate | cytosol | 2.4.2.1, 2.4.2.15 | ERR2230122.contigs.RAST.CDS.900 | -
xanthine phosphoribosyltransferase | 5-Phospho-alpha-D-ribose 1-diphosphate + Xanthine -> Diphosphate + Xanthosine 5-phosphate | cytosol | 2.4.2.22, 2.4.2.8 | ERR2230122.contigs.RAST.CDS.1105 or ERR2230122.contigs.RAST.CDS.1536 | -
Xanthine:NAD+ Oxidoreductase | H2O + NAD+ + Xanthine -> H+ + NADH + Urate | cytosol | 1.17.1.4 | ERR2230122.contigs.RAST.CDS.798 and unknown gene and ERR2230122.contigs.RAST.CDS.798 | -